Purine nucleoside salvage in Streptomyces scabichelini

Class: Purine metabolism. Proteins placed by automatic annotation (unreviewed entries).

Member: purine-nucleoside phosphorylase (EC 2.4.2.1). Genes: G5C60_31245 (A0A6G4VDB3)
  a purine D-ribonucleoside + phosphate = a purine nucleobase + alpha-D-ribose 1-phosphate [RHEA:19805]
Member: purine-nucleoside phosphorylase (EC 2.4.2.1). Genes: G5C60_49330 (A0A6G4VNN0)
  a purine 2'-deoxy-D-ribonucleoside + phosphate = a purine nucleobase + 2-deoxy-alpha-D-ribose 1-phosphate [RHEA:36431]
